MapMan bin: DNA damage response > base excision repair (BER) > flap structure-specific endonuclease (FEN1)
Species: Helianthus annuus
Database: MapMan bin assignment (PLAZA 5.0)
Identifier: 14.5.8
Parent bin: DNA damage response > base excision repair (BER)

Genes assigned to this bin (1):
- HanXRQChr04g0116761
